AGORA2 Paludibacter propionicigenes WB4: Cholesterol metabolism
Organism: Paludibacter propionicigenes WB4
4 reactions and 3 genes.
Reactions are grouped by the subsystem they have in other AGORA2 strains.

- Dimethylallyl diphosphate + Isopentenyl diphosphate → Geranyl diphosphate + Diphosphate in the cytoplasm. Dimethylallyltranstransferase (EC 2.5.1.1), encoded by unknown gene and PALPR_RS10380 and unknown genes.
- Geranyl diphosphate + Isopentenyl diphosphate → Farnesyl diphosphate + Diphosphate in the cytoplasm. Geranyltranstransferase (EC 2.5.1.10), encoded by unknown gene and PALPR_RS10380 and unknown genes.
- Farnesyl diphosphate + Isopentenyl diphosphate → 2-trans,6-trans,10-trans-geranylgeranyl diphosphate(3-) + Diphosphate in the cytoplasm. Farnesyltranstransferase (EC 2.5.1.29), encoded by PALPR_RS10380.
- Farnesyl diphosphate + Isopentenyl diphosphate → Diphosphate + trans,trans,cis-Geranylgeranyl diphosphate in the cytoplasm. Farnesyltranstransferase (Trans, Trans, Cis-Geranylgeranyl Diphosphate-Generating) (EC 2.5.1.-), encoded by PALPR_RS07225 or PALPR_RS10975.

Genes: PALPR_RS10380, PALPR_RS07225, PALPR_RS10975